# Capn1
Organism: Rattus norvegicus (translated from human by orthology)
Evidence: text mining, prediction, high-throughput screens or automatic expansion of pathway diagrams; not curated as such by hand
Identifier: F1LS29

Text-mined or predicted regulation:
A0A8I6GCP2 acts on Capn1 [NetworKIN; PMID 17570479]
Rps6ka3 acts on Capn1 [NetworKIN; PMID 17570479]
Transcription factors without a cited paper, each regulates transcription of Capn1: A0A8I5ZMQ8, A6IHU9, Egr1, Ets1, Fos, Foxa1, Gata3, Tfap2c [PAZAR, DoRothEA confidence D]; A6HRJ3, Klf5, Rara, Satb1, Znf740 [ReMap, DoRothEA confidence D]; Gata2, Zfp263 [HOCOMOCO, PAZAR, DoRothEA confidence C]